Organism: Malus domestica
Source: MapMan bin assignment (PLAZA 5.0)

Genes assigned to this bin (5):
MD03G1263200, MD05G1185500, MD09G1146400, MD10G1173700, MD17G1133000

MapMan bin: Protein homeostasis > ubiquitin-proteasome system > N-degron pathways > Pro/N-degron pathway > GID ubiquitination complex > component GID7
Identifier: 19.2.1.3.1.7
Parent bin: Protein homeostasis > ubiquitin-proteasome system > N-degron pathways > Pro/N-degron pathway > GID ubiquitination complex
